Pathway: Cobalamin transport and metabolism - Xylanimonas allomyrinae
KEGG pathway xyl04980
Organism: Xylanimonas allomyrinae (Prokaryotes > Bacteria > Actinomycetota > Xylanimonas)
Derived from the reference map by orthology, which does not show that the pathway is active here.
Only part of this genome's gene assignments is listed here.
Class: Organismal Systems > Digestive system

[Genes]
- metH (ET495_05950): methionine synthase [K00548; EC 2.1.1.13]
